MapMan bin: Cellular respiration > oxidative phosphorylation > alternative NAD(P)H dehydrogenase activities > type-II NAD(P)H dehydrogenase activities > NAD(P)H dehydrogenase (NDB)
Species: Brachypodium distachyon
Database: MapMan bin assignment (PLAZA 5.0)
Identifier: 2.4.2.1.2
Parent bin: Cellular respiration > oxidative phosphorylation > alternative NAD(P)H dehydrogenase activities > type-II NAD(P)H dehydrogenase activities

Genes assigned to this bin (4):
- LOC100822518 (external alternative NAD(P)H-ubiquinone oxidoreductase B1, mitochondrial)
- LOC100822935 (external alternative NAD(P)H-ubiquinone oxidoreductase B3, mitochondrial)
- LOC100830084 (internal alternative NAD(P)H-ubiquinone oxidoreductase A1, mitochondrial)
- LOC100834628 (external alternative NAD(P)H-ubiquinone oxidoreductase B2, mitochondrial)
